Organism: Elaeis guineensis
Source: MapMan bin assignment (PLAZA 5.0)

Genes assigned to this bin (1):
- p5.00_sc00019_p0054

MapMan bin: RNA biosynthesis > RNA polymerase II-dependent transcription > transcription co-activation > TAF module shared with SAGA/TFIId complexes > component TAF10
Identifier: 15.3.4.1.4
Parent bin: RNA biosynthesis > RNA polymerase II-dependent transcription > transcription co-activation > TAF module shared with SAGA/TFIId complexes
